MapMan bin: Amino acid metabolism > biosynthesis > aspartate family > aspartate-derived amino acids > lysine > LL-diaminopimelate aminotransferase
Species: Marchantia polymorpha
Database: MapMan bin assignment (PLAZA 5.0)
Identifier: 4.1.2.2.3.3
Parent bin: Amino acid metabolism > biosynthesis > aspartate family > aspartate-derived amino acids > lysine

Genes assigned to this bin (1):
- Mapoly0012s0037
